EMBL GEMs Aliiroseovarius sediminilitoris DSM 29439: Cofactor and Prosthetic Group Biosynthesis
Organism: Aliiroseovarius sediminilitoris DSM 29439
113 reactions and 97 genes.
The model file names no subsystems; reactions are grouped by the subsystem or pathway that their identifiers have in BiGG, VMH, KEGG or MetaCyc, so a group may be only a fragment of its pathway.

1. 4-amino-4-deoxychorismate synthase (ADCS), EC 2.6.1.85
   Chorismate + L-Glutamine => 4-amino-4-deoxychorismate + L-Glutamate  (cytosol)
   Genes: WP_091428905.1

2. 4-aminobenzoate synthase (ADCL), EC 4.1.3.38
   4-amino-4-deoxychorismate => 4-Aminobenzoate + H+ + Pyruvate  (cytosol)
   Genes: WP_091428905.1 or WP_091430493.1

3. Dihydropteroate synthase (DHPS2), EC 2.5.1.15
   4-Aminobenzoate + 6-hydroxymethyl-dihydropterin pyrophosphate => Dihydropteroate + Diphosphate  (cytosol)
   Genes: WP_091431350.1

4. Dihydrofolate synthase (DHFS), EC 6.3.2.17
   ATP + Dihydropteroate + L-Glutamate => ADP + 7,8-Dihydrofolate + H+ + Phosphate  (cytosol)
   Genes: WP_091431350.1 or WP_091432704.1

5. Dihydrofolate reductase (DHFR), EC 1.5.1.3
   7,8-Dihydrofolate + H+ + NADPH <=> NADP+ + 5,6,7,8-Tetrahydrofolate  (cytosol)

6. 1-deoxy-D-xylulose 5-phosphate synthase (DXPS), EC 2.2.1.7
   Glyceraldehyde 3-phosphate + H+ + Pyruvate => CO2 + 1-deoxy-D-xylulose 5-phosphate  (cytosol)
   Genes: WP_091427894.1

7. 1-deoxy-D-xylulose reductoisomerase (DXPRIi), EC 1.1.1.267
   1-deoxy-D-xylulose 5-phosphate + H+ + NADPH => 2-C-methyl-D-erythritol 4-phosphate + NADP+  (cytosol)
   Genes: WP_091430038.1

8. 2-C-methyl-D-erythritol 4-phosphate cytidylyltransferase (MEPCT), EC 2.7.7.60
   2-C-methyl-D-erythritol 4-phosphate + CTP + H+ => 4-(cytidine 5'-diphospho)-2-C-methyl-D-erythritol + Diphosphate  (cytosol)

9. 4-(cytidine 5'-diphospho)-2-C-methyl-D-erythritol kinase (CDPMEK), EC 2.7.1.148
   4-(cytidine 5'-diphospho)-2-C-methyl-D-erythritol + ATP => 2-phospho-4-(cytidine 5'-diphospho)-2-C-methyl-D-erythritol + ADP + H+  (cytosol)
   Genes: WP_091432669.1

10. 2-C-methyl-D-erythritol 2,4-cyclodiphosphate synthase (MECDPS), EC 4.6.1.12
   2-phospho-4-(cytidine 5'-diphospho)-2-C-methyl-D-erythritol => 2-C-methyl-D-erythritol 2,4-cyclodiphosphate + CMP  (cytosol)
   Genes: WP_091430188.1

11. 2C-methyl-D-erythritol 2,4 cyclodiphosphate dehydratase (MECDPDH2)
   2-C-methyl-D-erythritol 2,4-cyclodiphosphate + NADH => 1-hydroxy-2-methyl-2-(E)-butenyl 4-diphosphate + H2O + NAD+  (cytosol)
   Genes: WP_091432389.1

12. 1-hydroxy-2-methyl-2-(E)-butenyl 4-diphosphate reductase (dmpp) (DMPPS), EC 1.17.1.2
   H+ + 1-hydroxy-2-methyl-2-(E)-butenyl 4-diphosphate + NADH => Dimethylallyl diphosphate + H2O + NAD+  (cytosol)
   Genes: WP_091428048.1 or WP_091428479.1

13. Dimethylallyltranstransferase (DMATT), EC 2.5.1.1
   Dimethylallyl diphosphate + Isopentenyl diphosphate => Geranyl diphosphate + Diphosphate  (cytosol)
   Genes: WP_091427891.1 or WP_091431611.1

14. Geranyltranstransferase (GRTT), EC 2.5.1.10
   Geranyl diphosphate + Isopentenyl diphosphate => Farnesyl diphosphate + Diphosphate  (cytosol)
   Genes: WP_091427891.1 or WP_091431611.1

15. Heme O synthase (HEMEOS), EC 2.5.1.-
   Farnesyl diphosphate + H2O + Protoheme => Heme O + Diphosphate  (cytosol)
   Genes: WP_091430900.1

16. Octaprenyl pyrophosphate synthase (OCTDPS), EC 2.5.1.90
   Farnesyl diphosphate + 5 Isopentenyl diphosphate => All-trans-Octaprenyl diphosphate + 5 Diphosphate  (cytosol)
   Genes: WP_091431611.1

17. 1,4-dihydroxy-2-naphthoate octaprenyltransferase (DHNAOT)
   1,4-Dihydroxy-2-naphthoate + All-trans-Octaprenyl diphosphate => 2-Demethylmenaquinone 8 + CO2 + H+ + Diphosphate  (cytosol)

18. S-adenosylmethione:2-demethylmenaquinone methyltransferase (AMMQT8_2)
   2-Demethylmenaquinone 8 + S-Adenosyl-L-methionine => S-Adenosyl-L-homocysteine + H+ + Menaquinone 8  (cytosol)
   Genes: WP_091427800.1

19. L-aspartate oxidase (ASPO4)
   L-Aspartate + Menaquinone 8 => H+ + Iminoaspartate + Menaquinol 8  (cytosol)
   Genes: WP_091433036.1

20. Quinolinate synthase (QULNS), EC 2.5.1.72
   Dihydroxyacetone phosphate + Iminoaspartate => 2 H2O + Phosphate + Quinolinate  (cytosol)
   Genes: WP_091433226.1

21. Nicotinate-nucleotide diphosphorylase (carboxylating) (NNDPR), EC 2.4.2.19
   2 H+ + 5-Phospho-alpha-D-ribose 1-diphosphate + Quinolinate => CO2 + Nicotinate D-ribonucleotide + Diphosphate  (cytosol)
   Genes: WP_091433033.1

22. Hydroxybenzoate octaprenyltransferase (HBZOPT), EC 2.5.1.39
   4-Hydroxybenzoate + All-trans-Octaprenyl diphosphate => 3-Octaprenyl-4-hydroxybenzoate + Diphosphate  (cytosol)
   Genes: WP_091428230.1

23. Octaprenyl-hydroxybenzoate decarboxylase (OPHBDC), EC 4.1.1.98
   3-Octaprenyl-4-hydroxybenzoate + H+ => 2-Octaprenylphenol + CO2  (cytosol)
   Genes: WP_091433679.1 or WP_091433681.1 or (WP_091433679.1 and WP_091433681.1)

24. 2-Octaprenylphenol hydroxylase (OPHHX)
   2-Octaprenylphenol + 0.5 O2 => 2-Octaprenyl-6-hydroxyphenol  (cytosol)
   Genes: WP_091427798.1

25. Undecaprenyl diphosphate synthase (UDCPDPS), EC 2.5.1, 2.5.1.31, 2.5.1.
   Farnesyl diphosphate + 8 Isopentenyl diphosphate => 8 Diphosphate + Undecaprenyl diphosphate  (cytosol)
   Genes: WP_091432242.1

26. Isopentenyl-diphosphate D-isomerase (IPDDI), EC 5.3.3.2
   Isopentenyl diphosphate <=> Dimethylallyl diphosphate  (cytosol)
   Genes: WP_091427626.1

27. 1-hydroxy-2-methyl-2-(E)-butenyl 4-diphosphate reductase (ipdp) (IPDPS), EC 1.17.1.2
   H+ + 1-hydroxy-2-methyl-2-(E)-butenyl 4-diphosphate + NADH => H2O + Isopentenyl diphosphate + NAD+  (cytosol)
   Genes: WP_091428048.1 or WP_091428479.1

28. Pyridoxine 5'-phosphate synthase (PDX5PS)
   1-deoxy-D-xylulose 5-phosphate + NAD+ + O-Phospho-4-hydroxy-L-threonine => CO2 + H+ + 2 H2O + NADH + Pyridoxine 5'-phosphate + Phosphate  (cytosol)
   Genes: WP_091428057.1 and WP_091430367.1

29. Pyridoxine 5'-phosphate oxidase (PDX5POi), EC 1.4.3.5
   O2 + Pyridoxine 5'-phosphate => Hydrogen peroxide + Pyridoxal 5'-phosphate  (cytosol)
   Genes: WP_091429761.1

30. D-alanine transaminase (ALATA_D2)
   D-Alanine + Pyridoxal 5'-phosphate => Pyridoxamine 5'-phosphate + Pyruvate  (cytosol)
   Genes: WP_091430968.1

31. Hypothetical enyme (HYPOE), EC 3.1.3.74
   H2O + Pyridoxamine 5'-phosphate => Phosphate + Pyridoxamine  (cytosol)

32. Pyridoxamine 5'-phosphate oxidase (PYAM5PO), EC 1.4.3.5
   H2O + O2 + Pyridoxamine 5'-phosphate => Hydrogen peroxide + Ammonium + Pyridoxal 5'-phosphate  (cytosol)
   Genes: WP_091429761.1

33. Alanine transaminase (ALATA_L2)
   L-Alanine + Pyridoxal 5'-phosphate => Pyridoxamine 5'-phosphate + Pyruvate  (cytosol)
   Genes: WP_091430968.1

34. Gamma-glutamylcysteine synthetase (GLUCYS), EC 6.3.2.2
   ATP + L-Cysteine + L-Glutamate => ADP + Gamma-L-Glutamyl-L-cysteine + H+ + Phosphate  (cytosol)

35. Glutathione synthetase (GTHS), EC 6.3.2.3
   ATP + Gamma-L-Glutamyl-L-cysteine + Glycine => ADP + Reduced glutathione + H+ + Phosphate  (cytosol)
   Genes: WP_091431464.1

36. Formaldehyde glutathione ligase (spontaneous) (FALGTHLs), EC 4.4.1.22
   Formaldehyde + Reduced glutathione <=> Hydroxymethylglutathione  (cytosol)
   Genes: none (spontaneous)

37. Formaldehyde dehydrogenase (FALDH2), EC 1.1.1, 1.1.1.284
   Hydroxymethylglutathione + NAD+ <=> S-Formylglutathione + H+ + NADH  (cytosol)
   Genes: WP_091431703.1

38. S-Formylglutathione hydralase (SFGTHi), EC 3.1.2.12
   S-Formylglutathione + H2O => Formate + Reduced glutathione + H+  (cytosol)
   Genes: WP_091431712.1

39. Glutathione oxidoreductase (GTHOr), EC 1.8.1.7
   Oxidized glutathione + H+ + NADPH <=> 2 Reduced glutathione + NADP+  (cytosol)
   Genes: WP_091432112.1

40. Glutamyl-tRNA synthetase (GLUTRS), EC 6.1.1.24
   ATP + L-Glutamate + TRNA (Glu) => AMP + L-Glutamyl-tRNA(Glu) + Diphosphate  (cytosol)
   Genes: WP_091429256.1 or WP_091431416.1

41. Glutamyl-tRNA reductase (GLUTRR), EC 1.2.1.70
   L-Glutamyl-tRNA(Glu) + H+ + NADPH => L-Glutamate 1-semialdehyde + NADP+ + TRNA (Glu)  (cytosol)

42. Glutamate-1-semialdehyde aminotransferase (G1SAT), EC 5.4.3.8
   L-Glutamate 1-semialdehyde <=> 5-Amino-4-oxopentanoate  (cytosol)

43. Porphobilinogen synthase (PPBNGS), EC 4.2.1.24
   2 5-Amino-4-oxopentanoate => H+ + 2 H2O + Porphobilinogen  (cytosol)
   Genes: WP_091430167.1

44. Hydroxymethylbilane synthase (HMBS), EC 4.3.1.8
   H2O + 4 Porphobilinogen => Hydroxymethylbilane + 4 Ammonium  (cytosol)
   Genes: WP_091432684.1

45. Uroporphyrinogen-III synthase (UPP3S), EC 4.2.1.75
   Hydroxymethylbilane => H2O + Uroporphyrinogen III  (cytosol)
   Genes: WP_091429785.1

46. Uroporphyrinogen methyltransferase (UPP3MT), EC 2.1.1.107
   2 S-Adenosyl-L-methionine + Uroporphyrinogen III => 2 S-Adenosyl-L-homocysteine + Dihydrosirohydrochlorin + H+  (cytosol)
   Genes: WP_091429785.1 or WP_091431158.1 or WP_091433720.1

47. Sirohydrochlorin dehydrogenase (NAD) (SHCHD2), EC 1.3.1.76
   Dihydrosirohydrochlorin + NAD+ => H+ + NADH + Sirohydrochlorin  (cytosol)
   Genes: WP_091429785.1 or WP_091431158.1 or WP_091433720.1

48. Sirohydrochlorin ferrochelatase (SHCHF), EC 4.99.1.4
   Fe2+ + Sirohydrochlorin => 3 H+ + Siroheme  (cytosol)
   Genes: WP_091429785.1 or WP_091431158.1 or WP_091433720.1

49. Uroporphyrinogen decarboxylase (uroporphyrinogen III) (UPPDC1), EC 4.1.1.37
   4 H+ + Uroporphyrinogen III => 4 CO2 + Coproporphyrinogen III  (cytosol)
   Genes: WP_091431672.1

50. Coproporphyrinogen oxidase (O2 required) (CPPPGO), EC 1.3.3.3
   Coproporphyrinogen III + 2 H+ + O2 => 2 CO2 + 2 H2O + Protoporphyrinogen IX  (cytosol)
   Genes: WP_091431667.1

51. Protoporphyrinogen oxidase (aerobic) (PPPGO), EC 1.3.3.4
   1.5 O2 + Protoporphyrinogen IX => 3 H2O + Protoporphyrin  (cytosol)
   Genes: WP_091429754.1 or WP_091431575.1 or WP_091431913.1

52. Ferrochelatase (FCLT), EC 4.99.1.1
   Fe2+ + Protoporphyrin => 2 H+ + Protoheme  (cytosol)
   Genes: WP_091427611.1

53. Oxygen Independent coproporphyrinogen-III oxidase (CPPPGO2), EC 1.3.99.22
   2 S-Adenosyl-L-methionine + Coproporphyrinogen III => 2 CO2 + 2 5'-Deoxyadenosine + 2 L-Methionine + Protoporphyrinogen IX  (cytosol)
   Genes: WP_091427646.1 or WP_091428628.1

54. 5'-deoxyadenosine nuclosidase (5DOAN)
   5'-Deoxyadenosine + H2O => 5'-deoxyribose + Adenine  (cytosol)

55. O-Phospho-4-hydroxy-L-threonine:2-oxoglutarate aminotransferase (OHPBAT), EC 2.6.1.52
   L-Glutamate + 2-Oxo-3-hydroxy-4-phosphobutanoate <=> 2-Oxoglutarate + O-Phospho-4-hydroxy-L-threonine  (cytosol)

56. 4-Hydroxy-L-threonine synthase (4HTHRS), EC 4.2.3.1
   H2O + O-Phospho-4-hydroxy-L-threonine => 4-Hydroxy-L-threonine + Phosphate  (cytosol)
   Genes: WP_091430894.1

57. S-adenosylmethione:2-demthylmenaquinole methyltransferase (menaquinone 8) (AMMQLT8), EC 2.1.1.163
   2-Demethylmenaquinol 8 + S-Adenosyl-L-methionine => S-Adenosyl-L-homocysteine + H+ + Menaquinol 8  (cytosol)
   Genes: WP_091427800.1

58. Aspartate 1-decarboxylase (ASP1DC), EC 4.1.1.15
   L-Aspartate + H+ => Beta-Alanine + CO2  (cytosol)
   Genes: WP_091428263.1

59. Pantothenate synthase (PANTS), EC 6.3.2.1
   Beta-Alanine + ATP + (R)-Pantoate => AMP + H+ + (R)-Pantothenate + Diphosphate  (cytosol)
   Genes: WP_091428325.1

60. Pantothenate kinase (PNTK), EC 2.7.1.33
   ATP + (R)-Pantothenate => D-4'-Phosphopantothenate + ADP + H+  (cytosol)
   Genes: WP_091429446.1

61. Phosphopantothenate-cysteine ligase (PPNCL2), EC 6.3.2.5
   D-4'-Phosphopantothenate + CTP + L-Cysteine => N-((R)-4-Phosphopantothenoyl)-L-cysteine + CMP + H+ + Diphosphate  (cytosol)
   Genes: WP_091431456.1

62. Phosphopantothenoylcysteine decarboxylase (PPCDC), EC 4.1.1.36
   N-((R)-4-Phosphopantothenoyl)-L-cysteine + H+ => CO2 + Pantetheine 4'-phosphate  (cytosol)
   Genes: WP_091431456.1

63. Pantetheine-phosphate adenylyltransferase (PTPATi), EC 2.7.7.3
   ATP + H+ + Pantetheine 4'-phosphate => Dephospho-CoA + Diphosphate  (cytosol)
   Genes: WP_091429214.1

64. Dephospho-CoA kinase (DPCOAK), EC 2.7.1.24
   ATP + Dephospho-CoA => ADP + CoA + H+  (cytosol)
   Genes: WP_091427632.1

65. L-aspartate oxidase (ASPO3)
   L-Aspartate + Ubiquinone-8 => H+ + Iminoaspartate + Ubiquinol-8  (cytosol)
   Genes: WP_091433036.1

66. L-aspartate oxidase (ASPO5), EC 1.5.99
   L-Aspartate + Fumarate => H+ + Iminoaspartate + Succinate  (cytosol)
   Genes: WP_091433036.1

67. L-aspartate oxidase (ASPO6), EC 1.4.3.16
   L-Aspartate + O2 => H+ + Hydrogen peroxide + Iminoaspartate  (cytosol)
   Genes: WP_091433036.1

68. Cyclic pyranopterin monophosphate synthase (CPMPS), EC 4.1.99.18
   GTP + H2O => Cyclic pyranopterin monophosphate + Diphosphate  (cytosol)
   Genes: WP_091429395.1 and WP_091430652.1

69. Molybdopterin synthase (MPTS)
   Cyclic pyranopterin monophosphate + Cu2+ + 2 MoaD Protein with thiocarboxylate => 5 H+ + 2 MoaD Protein with carboxylate + Molybdopterin  (cytosol)
   Genes: WP_091428275.1 and WP_091428276.1

70. Molybdopterin synthase sulfurylase (MPTSS)
   ATP + H+ + MoaD Protein with carboxylate => MoaD Protein with bound AMP + Diphosphate  (cytosol)

71. MoaD sulfuration (nadh, assumed) (MOADSUx)
   IscS with bound sulfur + MoaD Protein with bound AMP + NADH => AMP + IscS sulfur acceptor protein + MoaD Protein with thiocarboxylate + NAD+  (cytosol)
   Genes: WP_091428275.1 and WP_091428987.1

72. ISC Cysteine desulfuration (ICYSDS)
   L-Cysteine + IscS sulfur acceptor protein => L-Alanine + IscS with bound sulfur  (cytosol)
   Genes: WP_091428987.1 or WP_091430105.1

73. Molybdopterin adenylyltransferase (MPTAT), EC 2.7.7.75
   ATP + H+ + Molybdopterin => Adenylated molybdopterin + Diphosphate  (cytosol)
   Genes: WP_091431600.1

74. Bis-molybdenum cofactor synthase (BMOCOS)
   Molybdenum cofactor + Adenylated molybdopterin => AMP + Bis-molybdenum cofactor + Cu2+  (cytosol)
   Genes: WP_091427990.1 or WP_091430654.1

75. Bis-molybdopterin guanine dinucleotide synthase (single GDP) (BMOGDS1)
   Bis-molybdenum cofactor + GTP + H+ => Bis-molybdopterin mono-guanine dinucleotide + Diphosphate  (cytosol)
   Genes: WP_091427993.1 or WP_091427996.1

76. Bis-molybdopterin guanine dinucleotide synthase (BMOGDS2)
   Bis-molybdopterin mono-guanine dinucleotide + GTP + H+ => Bis-molybdopterin guanine dinucleotide + Diphosphate  (cytosol)
   Genes: WP_091427993.1 or WP_091427996.1

77. Molybdenum cofactor synthase (MOCOS)
   2 H+ + Molybdate + Adenylated molybdopterin => AMP + Cu2+ + H2O + Molybdenum cofactor  (cytosol)
   Genes: WP_091427990.1 or WP_091430654.1

78. 3,4-Dihydroxy-2-butanone-4-phosphate synthase (DB4PS), EC 4.1.99.12
   D-Ribulose 5-phosphate => 3,4-dihydroxy-2-butanone 4-phosphate + Formate + H+  (cytosol)
   Genes: WP_091429516.1 or WP_091431897.1

79. Riboflavin synthase (RBFSa), EC 2.5.1.78
   4-(1-D-Ribitylamino)-5-aminouracil + 3,4-dihydroxy-2-butanone 4-phosphate => 6,7-Dimethyl-8-(1-D-ribityl)lumazine + 2 H2O + Phosphate  (cytosol)

80. Riboflavin synthase (RBFSb), EC 2.5.1.9
   2 6,7-Dimethyl-8-(1-D-ribityl)lumazine => 4-(1-D-Ribitylamino)-5-aminouracil + Riboflavin  (cytosol)
   Genes: WP_091429510.1 or WP_091429518.1

81. Riboflavin kinase (RBFK), EC 2.7.1.26
   ATP + Riboflavin => ADP + FMN + H+  (cytosol)
   Genes: WP_091428609.1

82. FMN adenylyltransferase (FMNAT), EC 2.7.7.2
   ATP + FMN + H+ => FAD + Diphosphate  (cytosol)
   Genes: WP_091428609.1

83. FMN reductase (FMNRx), EC 1.5.1.42
   FMN + H+ + NADH => Reduced FMN + NAD+  (cytosol)
   Genes: WP_091431752.1

84. 1,4-dihydroxy-2-napthoyl-CoA synthase (DHNCOAS)
   H+ + O-Succinylbenzoyl-CoA => 1,4-dihydroxy-2-napthoyl-CoA + H2O  (cytosol)

85. 1,4-dihydroxy-2-napthoyl-CoA thioesterase (DHNCOAT)
   1,4-dihydroxy-2-napthoyl-CoA + H2O => CoA + 1,4-Dihydroxy-2-naphthoate + H+  (cytosol)
   Genes: WP_091429301.1

86. 1-Deoxy-D-xylulose kinase (DXYLK), EC 2.7.1
   ATP + 1-deoxy-D-xylulose => ADP + 1-deoxy-D-xylulose 5-phosphate + H+  (cytosol)
   Genes: WP_091432879.1

87. Erythrose 4-phosphate dehydrogenase (E4PD), EC 1.2.1.72
   D-Erythrose 4-phosphate + H2O + NAD+ <=> 4-Phospho-D-erythronate + 2 H+ + NADH  (cytosol)
   Genes: WP_091432101.1

88. Erythronate 4-phosphate (4per) dehydrogenase (PERD), EC 1.1.1.290
   4-Phospho-D-erythronate + NAD+ <=> H+ + NADH + 2-Oxo-3-hydroxy-4-phosphobutanoate  (cytosol)

89. GDP diphosphokinase (GDPDPK), EC 2.7.6.5
   ATP + GDP => AMP + H+ + Guanosine 3',5'-bis(diphosphate)  (cytosol)
   Genes: WP_091428053.1

90. Guanosine-3',5'-bis(diphosphate) 3'-diphosphatase (PPGPPDP), EC 3.1.7.2
   H2O + Guanosine 3',5'-bis(diphosphate) => GDP + Diphosphate  (cytosol)
   Genes: WP_091428053.1

91. Glutathione hydralase (periplasmic) (GTHRDHpp), EC 3.4.19, 3.4.19.13
   Reduced glutathione + H2O => Cys-Gly + L-Glutamate  (periplasm)
   Genes: WP_091433752.1

92. GTP cyclohydrolase I (GTPCI), EC 3.5.4.16
   GTP + H2O => 2-Amino-4-hydroxy-6-(erythro-1,2,3-trihydroxypropyl)dihydropteridine triphosphate + Formate + H+  (cytosol)
   Genes: WP_091431366.1

93. Dihydroneopterin triphosphate pyrophosphatase (DNTPPA), EC 3.6.1.67
   2-Amino-4-hydroxy-6-(erythro-1,2,3-trihydroxypropyl)dihydropteridine triphosphate + H2O => Dihydroneopterin monophosphate + H+ + Diphosphate  (cytosol)
   Genes: WP_091427338.1 or WP_091427590.1 or WP_091428642.1 or WP_091431533.1 or WP_091431845.1 or WP_091433265.1

94. Dihydroneopterin monophosphate dephosphorylase (DNMPPA), EC 3.6.1.-
   Dihydroneopterin monophosphate + H2O => Dihydroneopterin + Phosphate  (cytosol)
   Genes: WP_091427338.1 or WP_091428642.1 or WP_091431533.1 or WP_091433265.1

95. Dihydroneopterin aldolase reversible (DHNPA2r), EC 4.1.2.25
   Dihydroneopterin <=> 6-hydroxymethyl dihydropterin + Glycolaldehyde  (cytosol)
   Genes: WP_091428280.1 or WP_091431352.1

96. 6-hydroxymethyl-dihydropterin pyrophosphokinase (HPPK2), EC 2.7.6.3
   6-hydroxymethyl dihydropterin + ATP => 6-hydroxymethyl-dihydropterin pyrophosphate + AMP + H+  (cytosol)
   Genes: WP_091431946.1

97. GTP cyclohydrolase II (25drapp) (GTPCII2), EC 3.5.4.25
   GTP + 3 H2O => 2,5-Diamino-6-(ribosylamino)-4-(3H)-pyrimidinone 5'-phosphate + Formate + 2 H+ + Diphosphate  (cytosol)
   Genes: WP_091429516.1 or WP_091431897.1

98. Diaminohydroxyphosphoribosylaminopryrimidine deaminase (25drapp) (DHPPDA2), EC 3.5.4.26
   2,5-Diamino-6-(ribosylamino)-4-(3H)-pyrimidinone 5'-phosphate + H+ + H2O => 5-Amino-6-(5'-phosphoribosylamino)uracil + Ammonium  (cytosol)
   Genes: WP_091432160.1

99. 5-amino-6-(5-phosphoribosylamino)uracil reductase (APRAUR), EC 1.1.1.193
   5-Amino-6-(5'-phosphoribosylamino)uracil + H+ + NADPH => 5-Amino-6-(5'-phosphoribitylamino)uracil + NADP+  (cytosol)
   Genes: WP_091432160.1

100. Pyrimidine phosphatase (PMDPHT), EC 3.1.3.-
   5-Amino-6-(5'-phosphoribitylamino)uracil + H2O => 4-(1-D-Ribitylamino)-5-aminouracil + Phosphate  (cytosol)

101. GTP diphosphokinase (GTPDPK), EC 2.7.6.5
   ATP + GTP => AMP + Guanosine 3'-diphosphate 5'-triphosphate + H+  (cytosol)
   Genes: WP_091428053.1

102. Guanosine 3'-diphosphate 5'-triphosphate 3'-diphosphatase (GDPTPDP), EC 3.1.7.2
   Guanosine 3'-diphosphate 5'-triphosphate + H2O => GTP + Diphosphate  (cytosol)
   Genes: WP_091428053.1

103. 3-methyl-2-oxobutanoate hydroxymethyltransferase (MOHMT), EC 2.1.2.11
   3-Methyl-2-oxobutanoate + H2O + 5,10-Methylenetetrahydrofolate => 2-Dehydropantoate + 5,6,7,8-Tetrahydrofolate  (cytosol)
   Genes: WP_091428323.1

104. 2-dehydropantoate 2-reductase (DPR), EC 1.1.1.169
   2-Dehydropantoate + H+ + NADPH => NADP+ + (R)-Pantoate  (cytosol)
   Genes: WP_091432599.1

105. NAD diphosphatase (NADDP), EC 3.6.1.9
   H2O + NAD+ => AMP + 2 H+ + NMN  (cytosol)
   Genes: WP_091430149.1 or WP_091431650.1

106. NAD kinase (NADK), EC 2.7.1.23
   ATP + NAD+ => ADP + H+ + NADP+  (cytosol)
   Genes: WP_091430967.1

107. NAD synthase (nh3) (NADS1), EC 6.3.1.5
   ATP + Deamino-NAD+ + Ammonium => AMP + H+ + NAD+ + Diphosphate  (cytosol)
   Genes: WP_091431411.1

108. Nicotinamidase (NNAM), EC 3.5.1.19
   H2O + Nicotinamide => Nicotinate + Ammonium  (cytosol)
   Genes: WP_091427354.1

109. Nicotinic acid mononucleotide pyrophosphorylase (NAMNPP), EC 6.3.4.21
   ATP + H2O + Nicotinate + 5-Phospho-alpha-D-ribose 1-diphosphate => ADP + Nicotinate D-ribonucleotide + Phosphate + Diphosphate  (cytosol)
   Genes: WP_091427352.1

110. Pyridoxal kinase (PYDXK), EC 2.7.1.35
   ATP + Pyridoxal => ADP + H+ + Pyridoxal 5'-phosphate  (cytosol)

111. Ribosylnicotinamide kinase (RNMK), EC 2.7.1.22
   ATP + N Ribosylnicotinamide C11H15N2O5 => ADP + H+ + NMN  (cytosol)
   Genes: WP_091427533.1

112. Thiamine kinase (TMK), EC 2.7.1.89
   ATP + Thiamin => ADP + H+ + Thiamin monophosphate  (cytosol)
   Genes: WP_091427797.1

113. Thiamine-phosphate kinase (TMPK), EC 2.7.4.16
   ATP + Thiamin monophosphate => ADP + Thiamine diphosphate  (cytosol)

Genes: WP_091430894.1, WP_091428905.1, WP_091430493.1, WP_091430968.1, WP_091427800.1, WP_091432160.1, WP_091428263.1, WP_091433036.1, WP_091427990.1, WP_091430654.1, WP_091427993.1, WP_091427996.1, WP_091432669.1, WP_091429395.1, WP_091430652.1, WP_091431667.1, WP_091427646.1, WP_091428628.1, WP_091429516.1, WP_091431897.1, WP_091431350.1, WP_091432704.1, WP_091429301.1, WP_091428280.1, WP_091431352.1, WP_091427891.1, WP_091431611.1, WP_091428048.1, WP_091428479.1, WP_091427338.1, WP_091428642.1, WP_091431533.1, WP_091433265.1, WP_091427590.1, WP_091431845.1, WP_091427632.1, WP_091432599.1, WP_091430038.1, WP_091427894.1, WP_091432879.1, WP_091432101.1, WP_091431703.1, WP_091427611.1, WP_091428609.1, WP_091431752.1, WP_091428053.1, WP_091429256.1, WP_091431416.1, WP_091432112.1, WP_091433752.1, WP_091431464.1, WP_091431366.1, WP_091428230.1, WP_091430900.1, WP_091432684.1, WP_091431946.1, WP_091428987.1, WP_091430105.1, WP_091427626.1, WP_091432389.1, WP_091430188.1, WP_091428275.1, WP_091428323.1, WP_091431600.1, WP_091428276.1, WP_091430149.1, WP_091431650.1, WP_091430967.1, WP_091431411.1, WP_091427352.1, WP_091427354.1, WP_091433033.1, WP_091433679.1, WP_091433681.1, WP_091427798.1, WP_091428325.1, WP_091429761.1, WP_091428057.1, WP_091430367.1, WP_091429446.1, WP_091430167.1, WP_091431456.1, WP_091429754.1, WP_091431575.1, WP_091431913.1, WP_091429214.1, WP_091433226.1, WP_091429510.1, WP_091429518.1, WP_091427533.1, WP_091431712.1, WP_091429785.1, WP_091431158.1, WP_091433720.1, WP_091427797.1, WP_091432242.1, WP_091431672.1